Protein lipoylation via endogenous pathway in Vibrio sinaloensis DSM 21326

Class: Protein modification. Proteins placed by automatic annotation (unreviewed entries).

Sub-pathway: protein N(6)-(lipoyl)lysine from octanoyl-[acyl-carrier-protein]
Step 1 of 2: lipoyl(octanoyl) transferase (EC 2.3.1.181). Genes: lipB (VISI1226_03170, E8MD66)
  octanoyl-[ACP] + L-lysyl-[protein] = N(6)-octanoyl-L-lysyl-[protein] + holo-[ACP] + H(+) [RHEA:17665]
Step 2 of 2: lipoyl synthase (EC 2.8.1.8). Genes: lipA (VISI1226_03165, E8MD65)
  [[Fe-S] cluster scaffold protein carrying a second [4Fe-4S](2+) cluster] + N(6)-octanoyl-L-lysyl-[protein] + 2 oxidized [2Fe-2S]-[ferredoxin] + 2 S-adenosyl-L-methionine + 4 H(+) = [[Fe-S] cluster scaffold protein] + N(6)-[(R)-dihydrolipoyl]-L-lysyl-[protein] + 4 Fe(3+) + 2 hydrogen sulfide + 2 5'-deoxyadenosine + 2 L-methionine + 2 reduced [2Fe-2S]-[ferredoxin] [RHEA:16585]
